A KEGG organism pathway
Organism: Epilithonimonas vandammei (Prokaryotes > Bacteria > Bacteroidota > Epilithonimonas)
Genes are placed on KEGG's reference pathway by orthology. The organism may not use every step.
Only part of this genome's gene assignments is listed here.

Reaction sequence 1 (genes listed for only part of it):
(1) L-Ornithine <=> L-Glutamate 5-semialdehyde. L-Ornithine + 2-Oxoglutarate <=> L-Glutamate 5-semialdehyde + L-Glutamate (R00667, EC 2.6.1.13). Catalysed by ornithine--oxo-acid transaminase: rocD (EIB75_13400).
(2) L-Glutamate 5-semialdehyde <=> (S)-1-Pyrroline-5-carboxylate. L-Glutamate 5-semialdehyde <=> (S)-1-Pyrroline-5-carboxylate + H2O (R03314). Non-enzymatic.
(3) (S)-1-Pyrroline-5-carboxylate <=> L-Proline. L-Proline + NAD+ <=> (S)-1-Pyrroline-5-carboxylate + NADH + H+ (R01248, EC 1.5.1.2). Catalysed by pyrroline-5-carboxylate reductase: proC (EIB75_15235). Alternatively: L-Proline + NADP+ <=> (S)-1-Pyrroline-5-carboxylate + NADPH + H+ (R01251, EC 1.5.1.2). Catalysed by pyrroline-5-carboxylate reductase: proC.
(4) L-Proline => (S)-1-Pyrroline-5-carboxylate. Reaction R01253.

Further reactions:
- L-Glutamate 5-semialdehyde => L-Glutamate. L-Glutamate 5-semialdehyde + NADP+ + H2O <=> L-Glutamate + NADPH + H+ (R13148, EC 1.2.1.88). Catalysed by 1-pyrroline-5-carboxylate dehydrogenase: pruA (EIB75_09380).
- Agmatine => N-Carbamoylputrescine. Agmatine + H2O <=> N-Carbamoylputrescine + Ammonia (R01416, EC 3.5.3.12). Catalysed by agmatine deiminase: EIB75_08530.
- N-Carbamoylputrescine => Putrescine. N-Carbamoylputrescine + H2O <=> Putrescine + CO2 + Ammonia (R01152, EC 3.5.1.53). Catalysed by N-carbamoylputrescine amidase: EIB75_08540.
- L-Glutamate 5-semialdehyde => L-Glutamate. L-Glutamate 5-semialdehyde + NAD+ + H2O <=> L-Glutamate + NADH + H+ (R00245, EC 1.2.1.88). Catalysed by 1-pyrroline-5-carboxylate dehydrogenase: pruA.
- (S)-1-Pyrroline-5-carboxylate => L-Glutamate. (S)-1-Pyrroline-5-carboxylate + NAD+ + 2 H2O <=> L-Glutamate + NADH + H+ (R00707, EC 1.2.1.88). Catalysed by 1-pyrroline-5-carboxylate dehydrogenase: pruA.
- L-1-Pyrroline-3-hydroxy-5-carboxylate => Hydroxyproline. Hydroxyproline + NAD+ <=> L-1-Pyrroline-3-hydroxy-5-carboxylate + NADH + H+ (R03291, EC 1.5.1.2). Catalysed by pyrroline-5-carboxylate reductase: proC.
- L-1-Pyrroline-3-hydroxy-5-carboxylate => Hydroxyproline. Hydroxyproline + NADP+ <=> L-1-Pyrroline-3-hydroxy-5-carboxylate + NADPH + H+ (R03293, EC 1.5.1.2). Catalysed by pyrroline-5-carboxylate reductase: proC.
- L-4-Hydroxyglutamate semialdehyde => L-erythro-4-Hydroxyglutamate. L-erythro-4-Hydroxyglutamate + NADH + H+ <=> L-4-Hydroxyglutamate semialdehyde + NAD+ + H2O (R05051, EC 1.2.1.88). Catalysed by 1-pyrroline-5-carboxylate dehydrogenase: pruA.
- L-1-Pyrroline-3-hydroxy-5-carboxylate => L-erythro-4-Hydroxyglutamate. L-1-Pyrroline-3-hydroxy-5-carboxylate + NAD+ + 2 H2O <=> L-erythro-4-Hydroxyglutamate + NADH + H+ (R04444, EC 1.2.1.88). Catalysed by 1-pyrroline-5-carboxylate dehydrogenase: pruA.
- L-1-Pyrroline-3-hydroxy-5-carboxylate => L-erythro-4-Hydroxyglutamate. L-1-Pyrroline-3-hydroxy-5-carboxylate + NADP+ + 2 H2O <=> L-erythro-4-Hydroxyglutamate + NADPH + H+ (R04445, EC 1.2.1.88). Catalysed by 1-pyrroline-5-carboxylate dehydrogenase: pruA.

This pathway is Arginine and proline metabolism - Epilithonimonas vandammei.
KEGG pathway eva00330
Class: Metabolism > Amino acid metabolism

Modules complete in this genome:
- Proline metabolism (M00972)
